Phospholipid biosynthesis in Candidatus Saccharibacteria bacterium oral taxon 955 PM004

Genome GCA_005697055.1 (Other_Bacteria); 2 of 8 orthologous groups present.

- Cls, Phosphatidylserine/phosphatidylglycerophosphate/cardiolipin synthase (COG1502; EC 2.7.8.8): FBF33_02615 (QCT39956.1, 333 aa)
  a CDP-1,2-diacyl-sn-glycerol + L-serine = a 1,2-diacyl-sn-glycero-3-phospho-L-serine + CMP + H(+)
- PgsA, Phosphatidylglycerophosphate synthase (COG0558; EC 2.7.8.5): FBF33_01360 (QCT39728.1, 191 aa)
  a CDP-1,2-diacyl-sn-glycerol + sn-glycerol 3-phosphate = a 1,2-diacyl-sn-glycero-3-phospho-(1'-sn-glycero-3'-phosphate) + CMP + H(+)
Not found in this genome: PlsB (COG2937), PlsC (COG0204), CdsA (COG0575), Psd (COG0688), PgpA (COG1267), PgpB (COG0671)
